Organism: Cryptosporidium muris RN66. Proteins placed by automatic annotation (unreviewed entries).

Other members. Genes: CMU_037830 (B6A927), CMU_026240 (B6AB65), CMU_016320 (B6ACM9), CMU_007590 (B6ADH8), CMU_032640 (B6AF88), CMU_034890 (B6AFW2), CMU_006330 (B6AHL5), CMU_019870 (B6AJA6), CMU_020210 (B6AJE0), CMU_021580 (B6AJK3)

Pathway: glycosylphosphatidylinositol-anchor biosynthesis (glycolipid biosynthesis) in Cryptosporidium muris RN66.
